# Valine, leucine and isoleucine degradation - Clostridium pasteurianum DSM 525 = ATCC 6013
KEGG pathway cpat00280
Organism: Clostridium pasteurianum DSM 525 = ATCC 6013 (Prokaryotes > Bacteria > Clostridia > Clostridium)
The steps and any description are KEGG's general ones. This genome's genes are matched to them by orthology.
Class: Metabolism > Amino acid metabolism

Reactions:
  L-Leucine <=> 4-Methyl-2-oxopentanoate. L-Leucine + 2-Oxoglutarate <=> 4-Methyl-2-oxopentanoate + L-Glutamate (R01090, EC 2.6.1.42). Catalysed by branched-chain amino acid aminotransferase: CLPA_c17530, ilvE (CLPA_c39290).
  Enzyme N6-(dihydrolipoyl)lysine => Enzyme N6-(lipoyl)lysine. Enzyme N6-(dihydrolipoyl)lysine + NAD+ <=> Enzyme N6-(lipoyl)lysine + NADH + H+ (R07618, EC 1.8.1.4). Catalysed by dihydrolipoyl dehydrogenase: lpd (CLPA_c19680).
  (S)-2-Methylbutanoyl-CoA => 2-Methylbut-2-enoyl-CoA. (S)-2-Methylbutanoyl-CoA + Acceptor <=> 2-Methylbut-2-enoyl-CoA + Reduced acceptor (R03172, EC 1.3.8.1). Catalysed by butyryl-CoA dehydrogenase: bcd2 (CLPA_c11000), bcd3 (CLPA_c28620).
  Acetyl-CoA <=> Acetoacetyl-CoA. 2 Acetyl-CoA <=> CoA + Acetoacetyl-CoA (R00238, EC 2.3.1.9). Catalysed by acetyl-CoA C-acetyltransferase: thlA1 (CLPA_c08620), thlA2 (CLPA_c35710).
  2-Methylpropanoyl-CoA => 2-Methylprop-2-enoyl-CoA. 2-Methylpropanoyl-CoA + Acceptor <=> 2-Methylprop-2-enoyl-CoA + Reduced acceptor (R02661, EC 1.3.8.1). Catalysed by butyryl-CoA dehydrogenase: bcd2, bcd3.
  (S)-Methylmalonate semialdehyde => Methylmalonate. (S)-Methylmalonate semialdehyde + NAD+ + H2O <=> Methylmalonate + NADH + H+ (R03869, EC 1.2.1.3). Catalysed by aldehyde dehydrogenase (NAD+): aldA (CLPA_c23760).
  L-Valine <=> 3-Methyl-2-oxobutanoic acid. L-Valine + 2-Oxoglutarate <=> 3-Methyl-2-oxobutanoic acid + L-Glutamate (R01214, EC 2.6.1.42). Catalysed by branched-chain amino acid aminotransferase: CLPA_c17530, ilvE.
  L-Isoleucine <=> (S)-3-Methyl-2-oxopentanoic acid. L-Isoleucine + 2-Oxoglutarate <=> (S)-3-Methyl-2-oxopentanoic acid + L-Glutamate (R02199, EC 2.6.1.42). Catalysed by branched-chain amino acid aminotransferase: CLPA_c17530, ilvE.
  L-3-Aminoisobutanoate <=> (S)-Methylmalonate semialdehyde. L-3-Aminoisobutanoate + 2-Oxoglutarate <=> (S)-Methylmalonate semialdehyde + L-Glutamate (R04188, EC 2.6.1.22). Catalysed by 4-aminobutyrate aminotransferase / (S)-3-amino-2-methylpropionate transaminase / 5-aminovalerate transaminase: gabT1 (CLPA_c11830), puuE (CLPA_c39030).
